Exchange and demand reactions in unclassified Lachnospiraceae (metagenomic species pangenome msp_0863)
Subsystem of Gut microbiome atlas model msp_0863, a genome-scale metabolic model of unclassified Lachnospiraceae (metagenomic species pangenome msp_0863). It holds 133 reactions.

Boundary reactions, boundary, both ways: Cl-; Cu2+; Mg; Ca2+; H2O; H2; Fe2+; fe3; L-Alanine; L-Arginine; L-Asparagine; L-Aspartate; L-Cysteine; L-Glutamate; L-Glutamine; L-Histidine; L-Isoleucine; L-Leucine; L-Lysine; L-Methionine; L-Phenylalanine; L-Threonine; L-Tryptophan; L-Tyrosine; L-Valine; Glycine; L-Proline; Mn2+; Co2+; Folate; H+; Zn2+; L-Serine.
Boundary reactions, boundary, closed by default: Sulfate; O2; H2S; Amylotriose; BIOT; Cytidine; Cytosine; D-Alanine; Deoxyguanosine; Deoxyinosine; Deoxyuridine; D-Serine; Glycerol; GSH; Guanine; Homocysteine; L-Inositol; Ornithine; PPi; XAN; (R)-3-Hydroxybutanoate; 5'-Deoxyadenosine; Calomide; Cbl; Citrate; Cys-Gly; Glycolaldehyde; Maltohexaose; Methanol; N-Acetyl-D-glucosamine; PM; Putrescine; Sorbitol; Spermidine; Taurine; Thiamin; Adenine; Nicotinamide; 4-Hydroxybenzoate; D-Glutamate; N-Acetyl-D-mannosamine; Siroheme; Menaquinone 7; 2-Demethylmenaquinone 8; Menaquinone 8; Ubiquinone-8; ABEE; Neu5Ac; Nicotinamide ribonucleotide; 1,2-Diacyl-sn-glycerol dioctadecanoyl; Cholesterol; L-Fucose; Amylose; Melitose; H2O2; NO; Sulfite.
Boundary reactions, boundary, leaves the system: NH3; Biomass; D-Lactate; Ethanol; Formate; L-Lactate; Propionate; CO2; Acetate; Succinate; (S,S)-2,3-Butanediol; BDOH; Acetaldehyde; Acetoacetate; Fumarate; indol; Isovaleric acid.
Boundary reactions, boundary, enters the system: Nitrite; Phosphate; D-Glucose; Adenosine; AMP; Deoxyadenosine; Deoxycytidine; D-Ribose; Heme; HYXN; Inosine; Maltose; Niacin; Pyridoxal; Riboflavin; Sucrose; Thymidine; Thyminose; Uracil; Uridine; PAN; D-Fructose; D-Mannose; beta D-Galactose; Starch; Melibiose.